N(7)-methylguanine-tRNA biosynthesis in Fluoribacter dumoffii

Class: tRNA modification. Proteins placed by automatic annotation (unreviewed entries).

Member: tRNA (guanine(46)-N(7))-methyltransferase (EC 2.1.1.33). Genes: trmB (NCTC11370_02618, A0A377GCH3)
  guanosine(46) in tRNA + S-adenosyl-L-methionine = N(7)-methylguanosine(46) in tRNA + S-adenosyl-L-homocysteine [RHEA:42708]
